# Nucleocytoplasmic transport - Galeopterus variegatus (Sunda flying lemur)
KEGG pathway gvr03013
Organism: Galeopterus variegatus (Sunda flying lemur) (Eukaryotes > Animals > Mammals > Dermoptera)
Derived from the reference map by orthology, which does not show that the pathway is active here.
Class: Genetic Information Processing > Translation

[Genes]
* 103586832: LOW QUALITY PROTEIN: elongation factor 1-alpha 1-like [K03231]
* 103591560: LOW QUALITY PROTEIN: elongation factor 1-alpha 1-like [K03231]
* 103592023: LOW QUALITY PROTEIN: elongation factor 1-alpha 1-like [K03231]
* EEF1A1 (103595479): elongation factor 1-alpha 1 [K03231]
* EEF1A2 (103596250): elongation factor 1-alpha 2 [K03231]
* SENP2 (103591453): sentrin-specific protease 2 isoform X1 [K03345; EC 3.4.22.68]
* NMD3 (103609047): 60S ribosomal export protein NMD3 [K07562]
* 103583871: GTP-binding nuclear protein Ran [K07936]
* 103586185: GTP-binding nuclear protein Ran-like [K07936]
* 103605991: GTP-binding nuclear protein Ran [K07936]
* TPR (103590576): nucleoprotein TPR [K09291]
* UBE2I (103597388): SUMO-conjugating enzyme UBC9 isoform X1 [K10577]
* 103600483: small ubiquitin-related modifier 2 [K12160]
* 103603954: small ubiquitin-related modifier 2-like [K12160]
* RANBP2 (103593119): E3 SUMO-protein ligase RanBP2 [K12172; EC 2.3.2.-]
* DDX39B (103606062): spliceosome RNA helicase DDX39B [K12812; EC 5.6.2.7]
* ACIN1 (103585567): LOW QUALITY PROTEIN: apoptotic chromatin condensation inducer in the nucleus [K12875]
* RBM8A (103595865): RNA-binding protein 8A isoform X1 [K12876]
* MAGOH (103602732): protein mago nashi homolog [K12877]
* 103603396: protein mago nashi homolog 2 isoform X1 [K12877]
* THOC1 (103592849): THO complex subunit 1 [K12878]
* THOC2 (103602048): THO complex subunit 2 isoform X1 [K12879]
* THOC3 (103593473): THO complex subunit 3 [K12880]
* ALYREF (103593346): THO complex subunit 4 [K12881]
* NCBP2 (103608446): nuclear cap-binding protein subunit 2 [K12883]
* EIF4A3 (103595228): eukaryotic initiation factor 4A-III isoform X1 [K13025; EC 5.6.2.7]
* 103583512: pinin-like [K13114]
* 103606410: pinin isoform X1 [K13114]
* SNUPN (103596426): snurportin-1 [K13151]
* SRRM1 (103592317): serine\/arginine repetitive matrix protein 1 isoform X1 [K13171]
* THOC5 (103592719): THO complex subunit 5 homolog [K13174]
* THOC6 (103585360): THO complex subunit 6 homolog [K13175]
* THOC7 (103582382): THO complex subunit 7 homolog [K13176]
* SEC13 (103604683): protein transport protein SEC13 [K14004]
* NXT2 (103585645): NTF2-related export protein 1/2 [K14285]
* NXT1 (103600411): NTF2-related export protein 1/2 [K14285]
* XPOT (103590120): exportin-T [K14288]
* XPO5 (103585732): exportin-5 [K14289]
* XPO1 (103601388): exportin-1 [K14290]
* PHAX (103610100): phosphorylated adapter RNA export protein [K14291]
* KPNB1 (103589107): importin subunit beta-1 [K14293]
* PYM1 (103599043): partner of Y14 and mago [K14294]
* NUP50 (103598725): nuclear pore complex protein Nup50 [K14295]
* NUP153 (103587076): nuclear pore complex protein Nup153 [K14296]
* NUP98 (103602081): nuclear pore complex protein Nup98-Nup96 isoform X1 [K14297]
* 103605312: mRNA export factor [K14298]
* RAE1 (103609424): mRNA export factor [K14298]
* 103581107: nucleoporin SEH1 [K14299]
* SEH1L (103610268): nucleoporin SEH1 [K14299]
* NUP133 (103600505): nuclear pore complex protein Nup133 [K14300]
* NUP107 (103595401): nuclear pore complex protein Nup107 [K14301]
* 103604198: nucleoporin Nup37 [K14302]
* 103610760: nucleoporin Nup37-like [K14302]
* NUP160 (103591565): nuclear pore complex protein Nup160 [K14303]
* NUP85 (103585167): nuclear pore complex protein Nup85 isoform X1 [K14304]
* NUP43 (103602979): nucleoporin Nup43 isoform X1 [K14305]
* NUP62CL (103599817): nuclear pore complex protein Nup62 [K14306]
* NUP62 (103607894): nuclear pore complex protein Nup62 [K14306]
* NUP58 (103589794): nucleoporin p58/p45 [K14307]
* 103608362: nuclear pore complex protein Nup54 [K14308]
* NUP93 (103590498): nuclear pore complex protein Nup93 [K14309]
* NUP205 (103593478): nuclear pore complex protein Nup205 [K14310]
* NUP188 (103596094): nuclear pore complex protein Nup188 [K14311]
* NUP155 (103598370): nuclear pore complex protein Nup155 [K14312]
* NUP35 (103584908): nuclear pore complex protein Nup53 [K14313]
* 103585628: nuclear pore complex protein Nup53 [K14313]
* NUP210 (103603340): nuclear pore complex protein Nup210 [K14314]
* NUP210L (103608391): nuclear pore complex protein Nup210 [K14314]
* NDC1 (103597976): nucleoporin NDC1 [K14315]
* POM121L2 (103598066): nuclear pore complex protein Nup121 [K14316]
* POM121 (103609366): nuclear pore complex protein Nup121 [K14316]
* NUP214 (103599111): nuclear pore complex protein Nup214 [K14317]
* NUP88 (103591055): nuclear pore complex protein Nup88 [K14318]
* RANGAP1 (103591598): Ran GTPase-activating protein 1 [K14319]
* 103592230: aladin [K14320]
* AAAS (103592774): aladin [K14320]
* NUP42 (103585925): nucleoporin-like protein 2 [K14321]
* CASC3 (103598099): protein CASC3 [K14323]
* SAP18 (103599147): histone deacetylase complex subunit SAP18 [K14324]
* RNPS1 (103597952): RNA-binding protein with serine-rich domain 1 [K14325]
* UPF1 (103596525): regulator of nonsense transcripts 1 [K14326; EC 5.6.2.5, 5.6.2.3]
* 103590736: regulator of nonsense transcripts 2 [K14327]
* UPF3A (103598618): regulator of nonsense transcripts 3 [K14328]
* UPF3B (103605456): regulator of nonsense transcripts 3 [K14328]
* KPNA5 (103586462): importin subunit alpha-6 [K15042]
* KPNA6 (103594939): importin subunit alpha-7 [K15042]
* KPNA2 (103585491): LOW QUALITY PROTEIN: importin subunit alpha-1 [K15043]
* KPNA7 (103599238): importin subunit alpha-8 [K15043]
* TNPO3 (103605360): transportin-3 [K15436]
* CSE1L (103606695): exportin-2 [K18423]
* XPO7 (103593963): exportin-7 [K18460]
* 103590527: ATP-dependent RNA helicase DDX19B [K18655; EC 5.6.2.7]
* GLE1 (103595806): nucleoporin GLE1 [K18723]
* TNPO2 (103600653): transportin-2 [K18727]
* TNPO1 (103590959): transportin-1 [K18752]
* IPO8 (103586763): importin-8 [K18755]
* IPO4 (103590161): importin-4 [K20221]
* IPO5 (103595053): importin-5 [K20222]
* IPO7 (103593189): importin-7 [K20223]
* IPO9 (103602008): importin-9 [K20224]
* TMEM33 (103601517): transmembrane protein 33 [K20724]
* KPNA3 (103602127): importin subunit alpha-4 [K23583]
* KPNA4 (103605899): importin subunit alpha-3 [K23583]
* KPNA1 (103602483): importin subunit alpha-5 [K23940]
* AHCTF1 (103597020): protein ELYS [K25129]
* IPO11 (103596029): importin-11 [K25201]
* XPO4 (103591247): exportin-4 [K25203]
* XPO6 (103596841): exportin-6 [K25204]
